EMBL GEMs Aestuariivita atlantica 22II S11 z3: 4 hydroxyphenylacetate catabolism
Organism: Aestuariivita atlantica 22II S11 z3
8 reactions and 6 genes.
The model file names no subsystems; reactions are grouped by the subsystem or pathway that their identifiers have in BiGG, VMH, KEGG or MetaCyc, so a group may be only a fragment of its pathway.

1. 4 hydroxyphenylacetate 3 monooxygenase FADH2, EC 1.14.14.9
   FADH2 + O2 + 4-Hydroxyphenylacetate → FAD + H2O + 3-4-Dihydroxyphenylacetate  (cytosol)
   Genes: WP_050531248.1

2. 3 4 dihydroxyphenylacetate 2 3 dioxygenase, EC 1.13.11.15
   O2 + 3-4-Dihydroxyphenylacetate → H+ + 2-Hydroxy-5-carboxymethylmuconate-Semialdehyde  (cytosol)

3. 4 carboxy 2 hydroxymuconate 6 semialdehyde dehydrogenase, EC 1.2.1.60
   H2O + NAD+ + 2-Hydroxy-5-carboxymethylmuconate-Semialdehyde → 2 H+ + NADH + 5-Carboxymethyl-2-hydroxymuconate  (cytosol)
   Genes: WP_050529876.1

4. 5 carboxymethyl 2 hydroxymuconate delta isomerase, EC 5.3.3.10
   5-Carboxymethyl-2-hydroxymuconate → 5-Carboxy-2-oxohept-3-enedioate  (cytosol)
   Genes: WP_050529877.1

5. 5 carboxy 2 oxohept 3 enedioate decarboxylation
   H+ + 5-Carboxy-2-oxohept-3-enedioate → CO2 + 2-Hydroxyhepta-2-4-dienedioate  (cytosol)
   Genes: WP_050529375.1

6. 2hh24dd hydratase
   H2O + 2-Hydroxyhepta-2-4-dienedioate → 4-Hydroxy-2-ketopimelate  (cytosol)
   Genes: WP_050529872.1

7. 4h2kpi Lyase, EC 4.1.2.52
   4-Hydroxy-2-ketopimelate → Pyruvate + Succinic semialdehyde  (cytosol)
   Genes: WP_050530482.1

8. 4 hydroxyphenylacetate 3 monooxygenase nadh, EC 1.14.14.9
   H+ + NADH + O2 + 4-Hydroxyphenylacetate → H2O + NAD+ + 3-4-Dihydroxyphenylacetate  (cytosol)
   Genes: WP_050531248.1

Genes: WP_050529872.1, WP_050530482.1, WP_050531248.1, WP_050529876.1, WP_050529877.1, WP_050529375.1